Gut microbiome atlas model msp_0472: Carbon fixation in photosynthetic organisms
Organism: unclassified Clostridiales Family XIII. Incertae Sedis (metagenomic species pangenome msp_0472)
3 reactions.
The model file names no subsystems; reactions are grouped by the subsystem or pathway that their identifiers have in BiGG, VMH, KEGG or MetaCyc, so a group may be only a fragment of its pathway.

reaction | equation | compartment | EC | gene rule | PMID
D-Ribulose 1,5-bisphosphate carboxy-lyase (dimerizing) | H2O + CO2 + D-Ribulose 1,5-bisphosphate → 2 H+ + 2 3-Phosphoglycerate | cytosol | 4.1.1.39 | - | -
D-Fructose 6-phosphate:D-glyceraldehyde-3-phosphate glycolaldehyde | D-fructose-6-phosphate + Glyceraldehyde3-phosphate ⇌ D-Xylulose5-phosphate + D-Erythrose4-phosphate | cytosol | 2.2.1.1 | - | -
Sedoheptulose 1,7-bisphosphate D-glyceraldehyde-3-phosphate-lyase | Sedoheptulose 1,7-bisphosphate ⇌ Glycerone-phosphate + D-Erythrose4-phosphate | cytosol | 4.1.2.13 | - | -